Organism: Aeromonas simiae. Proteins placed by automatic annotation (unreviewed entries).

Sub-pathway: ppGpp from GDP
Step 1 of 1: guanosine-3',5'-bis(diphosphate) 3'-diphosphatase (EC 3.1.7.2). Genes: spoT (FE240_00220, A0A5J6WQD1)
  guanosine 3',5'-bis(diphosphate) + H2O = GDP + diphosphate + H(+) [RHEA:14253]

Sub-pathway: ppGpp from GTP
Step 2 of 2: guanosine-5'-triphosphate,3'-diphosphate diphosphatase (EC 3.6.1.40). Genes: gppA (FE240_18050, A0A5J6X1D8)
  guanosine 3'-diphosphate 5'-triphosphate + H2O = guanosine 3',5'-bis(diphosphate) + phosphate + H(+) [RHEA:13073]

Pathway: ppGpp biosynthesis (purine metabolism) in Aeromonas simiae.
